One subsystem of EMBL GEMs Halomonas taeanensis BH539, a genome-scale metabolic model of Halomonas taeanensis BH539: 76 reactions and 73 genes.
The model file names no subsystems; reactions are grouped by the subsystem or pathway that their identifiers have in BiGG, VMH, KEGG or MetaCyc, so a group may be only a fragment of its pathway.

- H2O + 2-Hydroxyhepta-2-4-dienedioate → 2,4-Dihydroxyhept-2-enedioate in the cytosol. 2hh24dd hydratase, no gene assigned.
- 2,4-Dihydroxyhept-2-enedioate → Pyruvate + Succinic semialdehyde in the cytosol. 2,4-dihydroxyhept-2-ene-1,7-dioic acid aldolase (EC 4.1.2.52), encoded by WP_092523536.1.
- 2-Dehydro-3-deoxy-D-galactonate 6-phosphate ⇌ Glyceraldehyde 3-phosphate + Pyruvate in the cytosol. 2-dehydro-3-deoxy-6-phosphogalactonate aldolase (EC 4.1.2.55), encoded by WP_092523506.1.
- Methylisocitrate ⇌ Pyruvate + Succinate in the cytosol. Methylisocitrate lyase (EC 4.1.3.30), encoded by WP_092522736.1.
- 5-Dehydro-D-gluconate + H+ + Nicotinamide adenine dinucleotide phosphate - reduced ⇌ D-Gluconate + Nicotinamide adenine dinucleotide phosphate in the cytosol. 5-dehydro-D-gluconate reductase (EC 1.1.1.69), encoded by WP_092523699.1 or WP_092523832.1.
- ATP + D-Gluconate → 6-Phospho-D-gluconate + ADP + H+ in the cytosol. Gluconokinase (EC 2.7.1.12), encoded by WP_092522103.1.
- D-Ribulose 5-phosphate ⇌ D-Arabinose 5-phosphate in the cytosol. Arabinose-5-phosphate isomerase (EC 5.3.1.13), encoded by WP_092524684.1.
- Acetoacetate + Acetyl-CoA → Acetoacetyl-CoA + Acetate in the cytosol. Acetyl-CoA:acetoacetyl-CoA transferase (EC 2.8.3.8), encoded by WP_092524439.1 and WP_092528483.1.
- N-acetylmuramate 6-phosphate + H2O → N-Acetyl-D-glucosamine 6-phosphate + D-Lactate in the cytosol. N-acetylmuramate 6-phosphate hydrolase (EC 4.2.1.126), no gene assigned.
- N-Acetyl-D-mannosamine 6-phosphate ⇌ N-Acetyl-D-glucosamine 6-phosphate in the cytosol. N-acetylmannosamine 6-phosphate epimerase (EC 5.1.3.9), no gene assigned.
- N-Acetylneuraminate → N-Acetyl-D-mannosamine + Pyruvate in the cytosol. N-Acetylneuraminate lyase (EC 4.1.3.3), no gene assigned.
- N-Acetyl-D-mannosamine + ATP → N-Acetyl-D-mannosamine 6-phosphate + ADP + H+ in the cytosol. N-acetyl-D-mannosamine kinase (EC 2.7.1.60), no gene assigned.
- Adenosine + H2O → Adenine + D-Ribose in the cytosol. Adenosine hydrolase (EC 3.2.2.8), encoded by WP_092524042.1.
- ATP + D-Ribose → ADP + H+ + Alpha-D-Ribose 5-phosphate in the cytosol. Ribokinase (EC 2.7.1.15), encoded by WP_092524039.1.
- D-Glyceraldehyde + H+ + Nicotinamide adenine dinucleotide - reduced ⇌ Glycerol + Nicotinamide adenine dinucleotide in the cytosol. Alcohol dehydrogenase (glycerol) (EC 1.1.1.72), encoded by WP_092523427.1.
- ATP + Glycerol → ADP + Glycerol 3-phosphate + H+ in the cytosol. Glycerol kinase (EC 2.7.1.30), encoded by WP_092522604.1.
- Glycerol 3-phosphate + Nicotinamide adenine dinucleotide phosphate ⇌ Dihydroxyacetone phosphate + H+ + Nicotinamide adenine dinucleotide phosphate - reduced in the cytosol. Glycerol-3-phosphate dehydrogenase (NADP) (EC 1.1.1.94), encoded by WP_092522655.1.
- H2O + Nicotinamide adenine dinucleotide + Phenylacetaldehyde ⇌ 2 H+ + Nicotinamide adenine dinucleotide - reduced + Phenylacetic acid in the cytosol. Aldehyde dehydrogenase (phenylacetaldehyde, NAD) (EC 1.2.1.5), encoded by WP_092525551.1 or WP_092528594.1.
- Acetaldehyde + H2O + Nicotinamide adenine dinucleotide → Acetate + 2 H+ + Nicotinamide adenine dinucleotide - reduced in the cytosol. Aldehyde dehydrogenase (acetaldehyde, NAD) (EC 1.2.1.5), encoded by WP_092521947.1 or WP_092523264.1 or WP_092525192.1 or WP_092525551.1 or WP_092528594.1.
- Acetaldehyde + H2O + Nicotinamide adenine dinucleotide phosphate → Acetate + 2 H+ + Nicotinamide adenine dinucleotide phosphate - reduced in the cytosol. Aldehyde dehydrogenase (acetaldehyde, NADP) (EC 1.2.1.5), encoded by WP_092521947.1.
- H2O + Nicotinamide adenine dinucleotide phosphate + Propanal → 2 H+ + Nicotinamide adenine dinucleotide phosphate - reduced + Propionate (n-C3:0) in the cytosol. Aldehyde dehydrogenase (propanal, NADP), encoded by WP_092521947.1.
- ATP + Coenzyme A + Propionate (n-C3:0) → ADP + Phosphate + Propanoyl-CoA in the cytosol. Acetate-CoA ligase (ADP-forming) (EC 6.2.1.13), encoded by WP_092523272.1.
- H2O + Oxaloacetate + Propanoyl-CoA → 2-Methylcitrate + Coenzyme A + H+ in the cytosol. 2-methylcitrate synthase (EC 2.3.3.5), encoded by WP_092522738.1.
- 2-Methylcitrate → Cis-2-Methylaconitate + H2O in the cytosol. 2-methylcitrate dehydratase (EC 4.2.1.79), encoded by WP_092522742.1.
- Cis-2-Methylaconitate + H2O ⇌ Methylisocitrate in the cytosol. 2-methylisocitrate dehydratase (EC 4.2.1.99), encoded by WP_092522739.1 or WP_092522907.1 or WP_092528732.1.
- Butanal + H2O + Nicotinamide adenine dinucleotide → Butyrate (n-C4:0) + 2 H+ + Nicotinamide adenine dinucleotide - reduced in the cytosol. Aldehyde dehydrogenase (butanal, NAD), encoded by WP_092525551.1.
- Butanal + H2O + Ferredoxin (oxidized form 4:2) ⇌ Butyrate (n-C4:0) + 3 H+ + Ferredoxin (reduced form 4:2) in the cytosol. Butyraldehyde:ferredoxin oxidoreductase, no gene assigned.
- Acetyl-CoA + Butyrate (n-C4:0) → Acetate + Butanoyl-CoA in the cytosol. Acetyl-CoA:butyrate-CoA transferase (EC 2.8.3.8), encoded by WP_092524439.1 and WP_092528483.1.
- (S)-3-Methyl-2-oxopentanoate + Coenzyme A + Ferredoxin (oxidized form 4:2) ⇌ CO2 + H+ + 2-Methylbutanoyl-CoA + Ferredoxin (reduced form 4:2) in the cytosol. 3-methyl-2-oxopentanoate dehydrogenase (ferredoxin), no gene assigned.
- D Arabinose ⇌ D-Ribulose in the cytosol. L-fucose isomerase (EC 5.3.1.3), encoded by WP_092523027.1.
- H2O + Cyclic diguanosine monophosphate → H+ + 5-Phosphoguanylyl(3->5)guanosine in the cytosol. 3,5-cyclic-nucleotide phosphodiesterase, encoded by WP_092523607.1 or WP_092523786.1 or WP_092524802.1 or WP_092527141.1 or WP_092527880.1 or WP_092528072.1 or WP_092528269.1 or WP_092528402.1.
- Cytidine + H2O → Cytosine + D-Ribose in the cytosol. Cytidine hydrolase (EC 3.2.2.8), encoded by WP_092524042.1.
- Diacetylchitobiose-6-phosphate + H2O → N-Acetyl-D-glucosamine + N-Acetyl-D-glucosamine 6-phosphate in the cytosol. Diacetylchitobiose-6-phosphate hydrolase, no gene assigned.
- H2O + Sucrose 6-phosphate → D-Fructose + D-Glucose 6-phosphate in the cytosol. Beta-fructofuranosidase (EC 3.2.1.26), encoded by WP_092525535.1.
- ATP + D-Fructose → ADP + D-Fructose 6-phosphate + H+ in the cytosol. Hexokinase (D-fructose:ATP) (EC 2.7.1.4), encoded by WP_092522039.1.
- D-Glucose 1-phosphate ⇌ D-Glucose 6-phosphate in the cytosol. Phosphoglucomutase (EC 5.4.2.5), encoded by WP_092528029.1 or WP_092528057.1.
- Formyl-CoA + Oxalate ⇌ Formate + Oxalyl-CoA in the cytosol. Formyl-CoA Transferase (EC 2.8.3.16), encoded by WP_092527541.1.
- ATP + D-Fructose 1-phosphate → ADP + D-Fructose 1,6-bisphosphate + H+ in the cytosol. Fructose-1-phosphate kinase (EC 2.7.1.56), encoded by WP_092521904.1.
- Glycerol 2-phosphate + H2O → Glycerol + Phosphate in the cytosol. Glycerol-2-phosphate phosphatase (EC 3.1.3.19), encoded by WP_092524077.1.
- D-Galactarate → 5-Dehydro-4-deoxy-D-glucarate + H2O in the cytosol. Galactarate dehydratase (EC 4.2.1.42), encoded by WP_092529039.1.
- 5-Dehydro-4-deoxy-D-glucarate → 2-Hydroxy-3-oxopropanoate + Pyruvate in the cytosol. 5-dehydro-4-deoxyglucarate aldolase (EC 4.1.2.20), encoded by WP_092523536.1.
- Hydroxypyruvate ⇌ 2-Hydroxy-3-oxopropanoate in the cytosol. Hydroxypyruvate isomerase (EC 5.3.1.22), encoded by WP_092525543.1.
- 2-Hydroxy-3-oxopropanoate + H+ + Nicotinamide adenine dinucleotide - reduced ⇌ (R)-Glycerate + Nicotinamide adenine dinucleotide in the cytosol. Tartronate semialdehyde reductase (EC 1.1.1.60), encoded by WP_092525553.1 or WP_092525761.1 or WP_092529035.1.
- D-Galactonate → 2-Dehydro-3-deoxy-D-galactonate + H2O in the cytosol. Galactonate dehydratase (EC 4.2.1.6), encoded by WP_092523506.1 or WP_092523510.1.
- 2-Dehydro-3-deoxy-D-galactonate + ATP → 2-Dehydro-3-deoxy-D-galactonate 6-phosphate + ADP + H+ in the cytosol. 2-dehydro-3-deoxygalactonokinase (EC 2.7.1.58), encoded by WP_092523508.1.
- ATP + D-Galactose ⇌ ADP + Alpha-D-Galactose 1-phosphate + H+ in the cytosol. Galactokinase (EC 2.7.1.6), no gene assigned.
- Beta D-Galactose → D-Galactose in the periplasm. Aldose-1-epimerase (EC 5.1.3.3), encoded by WP_092528237.1.
- H+ + Hydroxypyruvate + Nicotinamide adenine dinucleotide - reduced → (R)-Glycerate + Nicotinamide adenine dinucleotide in the cytosol. Hydroxypyruvate reductase (NADH) (EC 1.1.1.81), encoded by WP_092521975.1 or WP_092524037.1 or WP_092526578.1 or WP_092527623.1.
- H+ + Hydroxypyruvate + Nicotinamide adenine dinucleotide phosphate - reduced → (R)-Glycerate + Nicotinamide adenine dinucleotide phosphate in the cytosol. Hydroxypyruvate reductase (NADPH) (EC 1.1.1.81), encoded by WP_092521975.1 or WP_092527623.1.
- Acetyl-CoA + Hexanoate (n-C6:0) → Acetate + Hexanoyl-CoA (n-C6:0CoA) in the cytosol. Acetyl-CoA:hexanoate-CoA transferase (EC 2.8.3.8), encoded by WP_092524439.1 and WP_092528483.1.
- H2O + L-Lactaldehyde + Nicotinamide adenine dinucleotide → 2 H+ + L-Lactate + Nicotinamide adenine dinucleotide - reduced in the cytosol. Lactaldehyde dehydrogenase (EC 1.2.1.22), encoded by WP_092523264.1 or WP_092523427.1 or WP_092525551.1.
- H+ + L-Lactaldehyde + Nicotinamide adenine dinucleotide - reduced ⇌ (S)-Propane-1,2-diol + Nicotinamide adenine dinucleotide in the cytosol. Lacaldehyde reductase (S-propane-1,2-diol forming) (EC 1.1.1.77), no gene assigned.
- D-Malate + Nicotinamide adenine dinucleotide → CO2 + Nicotinamide adenine dinucleotide - reduced + Pyruvate in the cytosol. Malate decarboxylating oxidoreductase (decarboxylating) (EC 1.1.1.83), encoded by WP_092526745.1.
- D-Mannonate + Nicotinamide adenine dinucleotide ⇌ D-Fructuronate + H+ + Nicotinamide adenine dinucleotide - reduced in the cytosol. Mannonate oxidoreductase (EC 1.1.1.57), encoded by WP_092525911.1 or WP_092528036.1.
- H2O + Maltoheptaose → D-Glucose + Maltohexaose in the cytosol. Maltodextrin glucosidase (maltoheptaose) (EC 3.2.1.20), encoded by WP_092522760.1.
- H2O + Maltohexaose → D-Glucose + Maltopentaose in the cytosol. Maltodextrin glucosidase (maltohexaose) (EC 3.2.1.20), encoded by WP_092522760.1.
- H2O + Maltopentaose → D-Glucose + Maltotetraose in the cytosol. Maltodextrin glucosidase (maltopentaose) (EC 3.2.1.74), encoded by WP_092522760.1.
- H2O + Maltotetraose → D-Glucose + Maltotriose in the cytosol. Maltodextrin glucosidase (maltotetraose), encoded by WP_092522760.1.
- H2O + Maltotriose → D-Glucose + Maltose in the cytosol. Maltodextrin glucosidase (maltotriose) (EC 3.2.1.20), encoded by WP_092522760.1.
- Trehalose ⇌ Maltose in the cytosol. Maltose trehalose isomerase (EC 5.4.99.16), encoded by WP_092522779.1.
- D-Mannonate → 2-Dehydro-3-deoxy-D-gluconate + H2O in the cytosol. D-mannonate hydrolyase (EC 4.2.1.8), encoded by WP_092528033.1.
- 2-Phosphoglycolate + H2O → Glycolate + Phosphate in the cytosol. Phosphoglycolate phosphatase (EC 3.1.3.18), encoded by WP_092522704.1 or WP_092525917.1 or WP_092526514.1.
- Glycolate + Ubiquinone-8 → Glyoxylate + Ubiquinol-8 in the cytosol. Glycolate oxidase, encoded by (WP_092526676.1 and WP_092526679.1) or (WP_092526676.1 and WP_092526679.1 and WP_092526682.1).
- Glycolate + Menaquinone 8 → Glyoxylate + Menaquinol 8 in the cytosol. Glycolate oxidase, encoded by (WP_092526676.1 and WP_092526679.1) or (WP_092526676.1 and WP_092526679.1 and WP_092526682.1).
- 2-Demethylmenaquinone 8 + Glycolate → 2-Demethylmenaquinol 8 + Glyoxylate in the cytosol. Glycolate oxidase, encoded by (WP_092526676.1 and WP_092526679.1) or (WP_092526676.1 and WP_092526679.1 and WP_092526682.1).
- D-Mannose 1-phosphate ⇌ D-Mannose 6-phosphate in the cytosol. Phosphomannomutase (EC 5.4.2.8), encoded by WP_092522882.1.
- H2O + Sucrose → D-Fructose + D-Glucose in the cytosol. Sucrose hydrolyzing enzyme (EC 3.2.1.48), encoded by WP_092522760.1 or WP_092525535.1.
- 2-Oxoglutarate + O2 + Taurine → Aminoacetaldehyde + CO2 + H+ + Sulfite + Succinate in the cytosol. Taurine dioxygenase (EC 1.14.11.17), encoded by WP_092525595.1.
- H2O + Trehalose → 2 D-Glucose in the periplasm. Alpha,alpha-trehalase (periplasm) (EC 3.2.1.28), no gene assigned.
- UDPglucose ⇌ UDPgalactose in the cytosol. UDPglucose 4-epimerase (EC 5.1.3.2), encoded by WP_092523678.1 or WP_092524435.1 or WP_092527114.1.
- H2O + Uridine → D-Ribose + Uracil in the cytosol. Uridine hydrolase (EC 3.2.2.3), encoded by WP_092524042.1.
- D-Xylose ⇌ D-Xylulose in the cytosol. Xylose isomerase (EC 5.3.1.5), no gene assigned.
- ATP + D-Xylulose → ADP + H+ + D-Xylulose 5-phosphate in the cytosol. Xylulokinase (EC 2.7.1.17), encoded by WP_092525909.1.
- L-Ribulose 5-phosphate ⇌ D-Xylulose 5-phosphate in the cytosol. L-ribulose-phosphate 4-epimerase (EC 5.1.3.4), encoded by WP_092523233.1 or WP_092527626.1.
- ATP + L-Xylulose → ADP + H+ + L-Xylulose 5-phosphate in the cytosol. L-xylulokinase (EC 2.7.1.53), no gene assigned.
- L-Xylulose 5-phosphate → L-Ribulose 5-phosphate in the cytosol. L-xylulose 5-phosphate 3-epimerase (EC 5.1.3.22), no gene assigned.

Subsystem: Alternate Carbon Metabolism